# Sulfur relay system - Myxococcus stipitatus
KEGG pathway msd04122
Organism: Myxococcus stipitatus (Prokaryotes > Bacteria > Myxococcota > Myxococcus)
Projected from a reference pathway through KEGG orthologs, so not all of it need apply to this organism.
Only part of this genome's gene assignments is listed here.
Class: Genetic Information Processing > Folding, sorting and degradation

Ubiquitin and ubiquitin-like proteins (Ubls) are signalling messengers that control many cellular functions, such as cell proliferation, apoptosis, and DNA repair. It is suggested that Ub-protein modification evolved from prokaryotic sulfurtransfer systems. Molybdenum cofactor (Moco) and thiamin are sulfur-containing cofactors whose biosynthesis includes a key sulfur transfer step that uses unique sulfur carrier proteins, MoaD and ThiS. Ubiquitin, MoaD, and ThiS are all structurally related proteins whose C-termini are activated through adenylation by homologous E1-like enzymes. s2T biosynthesis may share similar chemistry with Moco and thiamin synthesis. In Saccharomyces cerevisiae, Urm1 and Uba4 function as part of a ubl protein conjugation system, though they have sequence homology to bacterial sulfur-transfer enzymes and the ability to function in sulfur transfer.

## Genes
* MYSTI_04474: tRNA-specific 2-thiouridylase MnmA [K00566; EC 2.8.1.13]
* MYSTI_02248: molybdenum cofactor biosynthesis protein C [K03637; EC 4.6.1.17]
* MYSTI_00172: rhodanese-like domain-containing protein [K21147; EC 2.7.7.80, 2.7.7.-, 2.8.1.11, 2.8.1.-]
* MYSTI_02979: molybdopterin biosynthesis protein MoeB [K21147; EC 2.7.7.80, 2.7.7.-, 2.8.1.11, 2.8.1.-]
